A KEGG organism pathway
Organism: Thermodesulfobium acidiphilum (Prokaryotes > Bacteria > Thermodesulfobiota > Thermodesulfobium)
Derived from the reference map by orthology, which does not show that the pathway is active here.
Only part of this genome's gene assignments is listed here.

Reactions:
L-Tyrosine <=> 3-(4-Hydroxyphenyl)pyruvate. L-Tyrosine + 2-Oxoglutarate <=> 3-(4-Hydroxyphenyl)pyruvate + L-Glutamate (R00734, EC 2.6.1.1, 2.6.1.9). Catalysed by aspartate aminotransferase: TDSAC_0814; histidinol-phosphate aminotransferase: TDSAC_0583.
Prephenate => 3-(4-Hydroxyphenyl)pyruvate. Prephenate + NAD+ <=> 3-(4-Hydroxyphenyl)pyruvate + CO2 + NADH + H+ (R01728, EC 1.3.1.12). Catalysed by prephenate dehydrogenase: TDSAC_0714.

Name of this pathway: Novobiocin biosynthesis - Thermodesulfobium acidiphilum
KEGG pathway taci00401
Class: Metabolism > Biosynthesis of other secondary metabolites
